Regulon: GSVIVG01022645001 targets
Species: Vitis vinifera
Database: PlantRegMap
Method: promoter scan with the factor's binding motif, no further support

Genes with the motif in their promoter (308):
GSVIVG01004842001, GSVIVG01006248001, GSVIVG01034905001, GSVIVG01025727001, GSVIVG01003427001, GSVIVG01036821001, GSVIVG01016881001, GSVIVG01008509001, GSVIVG01015643001, GSVIVG01015151001, GSVIVG01025524001, GSVIVG01020625001, GSVIVG01006723001, GSVIVG01034488001, GSVIVG01015771001, GSVIVG01011895001, GSVIVG01021253001, GSVIVG01018089001, GSVIVG01020808001, GSVIVG01026495001, GSVIVG01019319001, GSVIVG01023201001, GSVIVG01027481001, GSVIVG01011601001, GSVIVG01012244001,
GSVIVG01001402001, GSVIVG01016858001, GSVIVG01033485001, GSVIVG01026395001, GSVIVG01011300001, GSVIVG01018047001, GSVIVG01013139001, GSVIVG01024752001, GSVIVG01032486001, GSVIVG01014440001, GSVIVG01005255001, GSVIVG01019807001, GSVIVG01031850001, GSVIVG01001363001, GSVIVG01031279001, GSVIVG01000243001, GSVIVG01027776001, GSVIVG01021378001, GSVIVG01016971001, GSVIVG01007731001, GSVIVG01021682001, GSVIVG01020404001, GSVIVG01017171001, GSVIVG01015113001, GSVIVG01011487001,
GSVIVG01006778001, GSVIVG01024562001, GSVIVG01017911001, GSVIVG01004809001, GSVIVG01023539001, GSVIVG01038418001, GSVIVG01018109001, GSVIVG01029012001, GSVIVG01035850001, GSVIVG01028985001, GSVIVG01008252001, GSVIVG01023521001, GSVIVG01037383001, GSVIVG01027846001, GSVIVG01014969001, GSVIVG01010328001, GSVIVG01018702001, GSVIVG01036689001, GSVIVG01009252001, GSVIVG01036360001, GSVIVG01017001001, GSVIVG01036617001, GSVIVG01011017001, GSVIVG01007696001, GSVIVG01004820001,
GSVIVG01000426001, GSVIVG01008642001, GSVIVG01012947001, GSVIVG01018459001, GSVIVG01030454001, GSVIVG01037881001, GSVIVG01008582001, GSVIVG01034357001, GSVIVG01029455001, GSVIVG01027860001, GSVIVG01012760001, GSVIVG01006259001, GSVIVG01009280001, GSVIVG01027930001, GSVIVG01011513001, GSVIVG01005924001, GSVIVG01010306001, GSVIVG01033084001, GSVIVG01024527001, GSVIVG01000190001, GSVIVG01027372001, GSVIVG01022411001, GSVIVG01036138001, GSVIVG01030594001, GSVIVG01010745001,
GSVIVG01028493001, GSVIVG01022645001, GSVIVG01025912001, GSVIVG01037443001, GSVIVG01021606001, GSVIVG01015522001, GSVIVG01032092001, GSVIVG01020626001, GSVIVG01015538001, GSVIVG01033381001, GSVIVG01006977001, GSVIVG01022954001, GSVIVG01011149001, GSVIVG01024526001, GSVIVG01010667001, GSVIVG01015641001, GSVIVG01035097001, GSVIVG01024647001, GSVIVG01019909001, GSVIVG01022593001, GSVIVG01023970001, GSVIVG01030980001, GSVIVG01007386001, GSVIVG01032146001, GSVIVG01009705001,
GSVIVG01016955001, GSVIVG01038522001, GSVIVG01007719001, GSVIVG01036130001, GSVIVG01000428001, GSVIVG01000427001, GSVIVG01017599001, GSVIVG01033445001, GSVIVG01026640001, GSVIVG01031602001, GSVIVG01010338001, GSVIVG01011046001, GSVIVG01037249001, GSVIVG01012668001, GSVIVG01031274001, GSVIVG01019201001, GSVIVG01001207001, GSVIVG01019709001, GSVIVG01031715001, GSVIVG01007169001, GSVIVG01003719001, GSVIVG01032801001, GSVIVG01030455001, GSVIVG01027058001, GSVIVG01010949001,
GSVIVG01009649001, GSVIVG01008253001, GSVIVG01026982001, GSVIVG01036006001, GSVIVG01037186001, GSVIVG01018574001, GSVIVG01009614001, GSVIVG01022331001, GSVIVG01015472001, GSVIVG01036559001, GSVIVG01037438001, GSVIVG01025611001, GSVIVG01024578001, GSVIVG01009483001, GSVIVG01031286001, GSVIVG01015808001, GSVIVG01030967001, GSVIVG01022627001, GSVIVG01012161001, GSVIVG01033419001, GSVIVG01024552001, GSVIVG01019873001, GSVIVG01013370001, GSVIVG01009734001, GSVIVG01035995001,
GSVIVG01008718001, GSVIVG01004894001, GSVIVG01024450001, GSVIVG01027121001, GSVIVG01009124001, GSVIVG01030916001, GSVIVG01024316001, GSVIVG01035342001, GSVIVG01028935001, GSVIVG01013129001, GSVIVG01016083001, GSVIVG01034221001, GSVIVG01004840001, GSVIVG01018141001, GSVIVG01019070001, GSVIVG01016106001, GSVIVG01022437001, GSVIVG01016883001, GSVIVG01024088001, GSVIVG01033637001, GSVIVG01010907001, GSVIVG01009484001, GSVIVG01015237001, GSVIVG01030786001, GSVIVG01025282001,
GSVIVG01010366001, GSVIVG01018142001, GSVIVG01019426001, GSVIVG01023606001, GSVIVG01016972001, GSVIVG01025616001, GSVIVG01031280001, GSVIVG01024048001, GSVIVG01032730001, GSVIVG01010223001, GSVIVG01025096001, GSVIVG01026152001, GSVIVG01003900001, GSVIVG01004895001, GSVIVG01019655001, GSVIVG01013172001, GSVIVG01009589001, GSVIVG01027479001, GSVIVG01014751001, GSVIVG01003424001, GSVIVG01032556001, GSVIVG01026258001, GSVIVG01026170001, GSVIVG01008832001, GSVIVG01021044001,
GSVIVG01035855001, GSVIVG01037090001, GSVIVG01013400001, GSVIVG01028332001, GSVIVG01020776001, GSVIVG01022547001, GSVIVG01033656001, GSVIVG01027506001, GSVIVG01023864001, GSVIVG01016637001, GSVIVG01033250001, GSVIVG01019789001, GSVIVG01008332001, GSVIVG01013676001, GSVIVG01030330001, GSVIVG01031872001, GSVIVG01032076001, GSVIVG01009652001, GSVIVG01037817001, GSVIVG01038147001, GSVIVG01019976001, GSVIVG01025975001, GSVIVG01022489001, GSVIVG01013365001, GSVIVG01027804001,
GSVIVG01029878001, GSVIVG01037507001, GSVIVG01001209001, GSVIVG01033391001, GSVIVG01031375001, GSVIVG01001075001, GSVIVG01008453001, GSVIVG01026946001, GSVIVG01018108001, GSVIVG01037760001, GSVIVG01031759001, GSVIVG01015841001, GSVIVG01021100001, GSVIVG01038765001, GSVIVG01032554001, GSVIVG01016906001, GSVIVG01015920001, GSVIVG01011226001, GSVIVG01035993001, GSVIVG01026801001, GSVIVG01032183001, GSVIVG01016658001, GSVIVG01033786001, GSVIVG01017585001, GSVIVG01000961001,
GSVIVG01008585001, GSVIVG01011193001, GSVIVG01027128001, GSVIVG01014394001, GSVIVG01015059001, GSVIVG01015260001, GSVIVG01023726001, GSVIVG01018982001, GSVIVG01019645001, GSVIVG01032651001, GSVIVG01024667001, GSVIVG01012475001, GSVIVG01010193001, GSVIVG01000170001, GSVIVG01030377001, GSVIVG01020670001, GSVIVG01029591001, GSVIVG01033753001, GSVIVG01015173001, GSVIVG01009354001, GSVIVG01036505001, GSVIVG01022800001, GSVIVG01009127001, GSVIVG01003603001, GSVIVG01033033001,
GSVIVG01005489001, GSVIVG01010935001, GSVIVG01035096001, GSVIVG01012694001, GSVIVG01007659001, GSVIVG01018297001, GSVIVG01026020001, GSVIVG01022534001
